# Fatty acid degradation - Mya arenaria (softshell)
KEGG pathway maea00071
Organism: Mya arenaria (softshell) (Eukaryotes > Animals > other Protostomes > Mollusks)
Projected from a reference pathway through KEGG orthologs, so not all of it need apply to this organism.
Only part of this genome's gene assignments is listed here.
Class: Metabolism > Lipid metabolism

[beta-Oxidation (module M00087, complete in this genome)]
1) Palmitoyl-CoA => trans-Hexadec-2-enoyl-CoA. Palmitoyl-CoA + FAD <=> trans-Hexadec-2-enoyl-CoA + FADH2 (R01279, EC 1.3.8.8). Catalysed by long-chain-acyl-CoA dehydrogenase: 128233624.
2) trans-Hexadec-2-enoyl-CoA <=> (S)-3-Hydroxyhexadecanoyl-CoA. (S)-3-Hydroxyhexadecanoyl-CoA <=> trans-Hexadec-2-enoyl-CoA + H2O (R04738, EC 4.2.1.17). Catalysed by enoyl-CoA hydratase: 128217923; enoyl-CoA hydratase / 3-hydroxyacyl-CoA dehydrogenase / 3,2-trans-enoyl-CoA isomerase: 128244732; enoyl-CoA hydratase / long-chain 3-hydroxyacyl-CoA dehydrogenase: 128213656.
3) (S)-3-Hydroxyhexadecanoyl-CoA <=> 3-Oxopalmitoyl-CoA. (S)-3-Hydroxyhexadecanoyl-CoA + NAD+ <=> 3-Oxopalmitoyl-CoA + NADH + H+ (R04737, EC 1.1.1.211, 1.1.1.35). Catalysed by 3-hydroxyacyl-CoA dehydrogenase: 128245937; enoyl-CoA hydratase / 3-hydroxyacyl-CoA dehydrogenase / 3,2-trans-enoyl-CoA isomerase: 128244732; enoyl-CoA hydratase / long-chain 3-hydroxyacyl-CoA dehydrogenase: 128213656.
4) 3-Oxopalmitoyl-CoA <=> Tetradecanoyl-CoA + Acetyl-CoA. Tetradecanoyl-CoA + Acetyl-CoA <=> CoA + 3-Oxopalmitoyl-CoA (R03991, EC 2.3.1.16). Catalysed by acetyl-CoA acyltransferase 2: 128232660; acetyl-CoA acyltransferase: 128213657; acetyl-CoA acyltransferase 1: 128236719.
5) Tetradecanoyl-CoA => trans-Tetradec-2-enoyl-CoA. Tetradecanoyl-CoA + FAD <=> trans-Tetradec-2-enoyl-CoA + FADH2 (R03990, EC 1.3.8.8). Catalysed by long-chain-acyl-CoA dehydrogenase: 128233624.
6) trans-Tetradec-2-enoyl-CoA <=> (S)-3-Hydroxytetradecanoyl-CoA. (S)-3-Hydroxytetradecanoyl-CoA <=> trans-Tetradec-2-enoyl-CoA + H2O (R04740, EC 4.2.1.17). Catalysed by enoyl-CoA hydratase: 128217923; enoyl-CoA hydratase / 3-hydroxyacyl-CoA dehydrogenase / 3,2-trans-enoyl-CoA isomerase: 128244732; enoyl-CoA hydratase / long-chain 3-hydroxyacyl-CoA dehydrogenase: 128213656.
7) (S)-3-Hydroxytetradecanoyl-CoA <=> 3-Oxotetradecanoyl-CoA. (S)-3-Hydroxytetradecanoyl-CoA + NAD+ <=> 3-Oxotetradecanoyl-CoA + NADH (R04739, EC 1.1.1.211, 1.1.1.35). Catalysed by 3-hydroxyacyl-CoA dehydrogenase: 128245937; enoyl-CoA hydratase / 3-hydroxyacyl-CoA dehydrogenase / 3,2-trans-enoyl-CoA isomerase: 128244732; enoyl-CoA hydratase / long-chain 3-hydroxyacyl-CoA dehydrogenase: 128213656.
8) 3-Oxotetradecanoyl-CoA <=> Lauroyl-CoA + Acetyl-CoA. Lauroyl-CoA + Acetyl-CoA <=> CoA + 3-Oxotetradecanoyl-CoA (R03858, EC 2.3.1.16). Catalysed by acetyl-CoA acyltransferase 2: 128232660; acetyl-CoA acyltransferase: 128213657; acetyl-CoA acyltransferase 1: 128236719.
9) Lauroyl-CoA => 2-trans-Dodecenoyl-CoA. Lauroyl-CoA + FAD <=> 2-trans-Dodecenoyl-CoA + FADH2 (R03857, EC 1.3.8.8). Catalysed by long-chain-acyl-CoA dehydrogenase: 128233624.
10) 2-trans-Dodecenoyl-CoA <=> (S)-3-Hydroxydodecanoyl-CoA. (S)-3-Hydroxydodecanoyl-CoA <=> 2-trans-Dodecenoyl-CoA + H2O (R04170, EC 4.2.1.17). Catalysed by enoyl-CoA hydratase: 128217923; enoyl-CoA hydratase / 3-hydroxyacyl-CoA dehydrogenase / 3,2-trans-enoyl-CoA isomerase: 128244732; enoyl-CoA hydratase / long-chain 3-hydroxyacyl-CoA dehydrogenase: 128213656.
11) (S)-3-Hydroxydodecanoyl-CoA <=> 3-Oxododecanoyl-CoA. (S)-3-Hydroxydodecanoyl-CoA + NAD+ <=> 3-Oxododecanoyl-CoA + NADH + H+ (R04741, EC 1.1.1.211, 1.1.1.35). Catalysed by 3-hydroxyacyl-CoA dehydrogenase: 128245937; enoyl-CoA hydratase / 3-hydroxyacyl-CoA dehydrogenase / 3,2-trans-enoyl-CoA isomerase: 128244732; enoyl-CoA hydratase / long-chain 3-hydroxyacyl-CoA dehydrogenase: 128213656.
12) 3-Oxododecanoyl-CoA <=> Decanoyl-CoA + Acetyl-CoA. Decanoyl-CoA + Acetyl-CoA <=> CoA + 3-Oxododecanoyl-CoA (R04742, EC 2.3.1.16). Catalysed by acetyl-CoA acyltransferase 2: 128232660; acetyl-CoA acyltransferase: 128213657; acetyl-CoA acyltransferase 1: 128236719.
13) Decanoyl-CoA => trans-Dec-2-enoyl-CoA. Decanoyl-CoA + FAD <=> trans-Dec-2-enoyl-CoA + FADH2 (R04754, EC 1.3.8.8). Catalysed by long-chain-acyl-CoA dehydrogenase: 128233624.
14) trans-Dec-2-enoyl-CoA <=> (S)-Hydroxydecanoyl-CoA. (S)-Hydroxydecanoyl-CoA <=> trans-Dec-2-enoyl-CoA + H2O (R04744, EC 4.2.1.17). Catalysed by enoyl-CoA hydratase: 128217923; enoyl-CoA hydratase / 3-hydroxyacyl-CoA dehydrogenase / 3,2-trans-enoyl-CoA isomerase: 128244732; enoyl-CoA hydratase / long-chain 3-hydroxyacyl-CoA dehydrogenase: 128213656.
15) (S)-Hydroxydecanoyl-CoA <=> 3-Oxodecanoyl-CoA. (S)-Hydroxydecanoyl-CoA + NAD+ <=> 3-Oxodecanoyl-CoA + NADH + H+ (R04743, EC 1.1.1.211, 1.1.1.35). Catalysed by 3-hydroxyacyl-CoA dehydrogenase: 128245937; enoyl-CoA hydratase / 3-hydroxyacyl-CoA dehydrogenase / 3,2-trans-enoyl-CoA isomerase: 128244732; enoyl-CoA hydratase / long-chain 3-hydroxyacyl-CoA dehydrogenase: 128213656.
16) 3-Oxodecanoyl-CoA <=> Octanoyl-CoA + Acetyl-CoA. Octanoyl-CoA + Acetyl-CoA <=> CoA + 3-Oxodecanoyl-CoA (R03778, EC 2.3.1.16). Catalysed by acetyl-CoA acyltransferase 2: 128232660; acetyl-CoA acyltransferase: 128213657; acetyl-CoA acyltransferase 1: 128236719.
17) Octanoyl-CoA => trans-Oct-2-enoyl-CoA. Octanoyl-CoA + FAD <=> trans-Oct-2-enoyl-CoA + FADH2 (R03777, EC 1.3.8.8). Catalysed by long-chain-acyl-CoA dehydrogenase: 128233624.
18) trans-Oct-2-enoyl-CoA <=> (S)-3-Hydroxyoctanoyl-CoA. (S)-3-Hydroxyoctanoyl-CoA <=> trans-Oct-2-enoyl-CoA + H2O (R04746, EC 4.2.1.17). Catalysed by enoyl-CoA hydratase: 128217923; enoyl-CoA hydratase / 3-hydroxyacyl-CoA dehydrogenase / 3,2-trans-enoyl-CoA isomerase: 128244732; enoyl-CoA hydratase / long-chain 3-hydroxyacyl-CoA dehydrogenase: 128213656.
19) (S)-3-Hydroxyoctanoyl-CoA <=> 3-Oxooctanoyl-CoA. (S)-3-Hydroxyoctanoyl-CoA + NAD+ <=> 3-Oxooctanoyl-CoA + NADH + H+ (R04745, EC 1.1.1.211, 1.1.1.35). Catalysed by 3-hydroxyacyl-CoA dehydrogenase: 128245937; enoyl-CoA hydratase / 3-hydroxyacyl-CoA dehydrogenase / 3,2-trans-enoyl-CoA isomerase: 128244732; enoyl-CoA hydratase / long-chain 3-hydroxyacyl-CoA dehydrogenase: 128213656.
20) 3-Oxooctanoyl-CoA <=> Hexanoyl-CoA + Acetyl-CoA. Hexanoyl-CoA + Acetyl-CoA <=> CoA + 3-Oxooctanoyl-CoA (R04747, EC 2.3.1.16). Catalysed by acetyl-CoA acyltransferase 2: 128232660; acetyl-CoA acyltransferase: 128213657; acetyl-CoA acyltransferase 1: 128236719.
21) Hexanoyl-CoA => trans-Hex-2-enoyl-CoA. Hexanoyl-CoA + FAD <=> trans-Hex-2-enoyl-CoA + FADH2 (R04751, EC 1.3.8.1, 1.3.8.5, 1.3.8.8). Catalysed by butyryl-CoA dehydrogenase: 128230088; long-chain-acyl-CoA dehydrogenase: 128233624; short-chain 2-methylacyl-CoA dehydrogenase: 128212370.
22) trans-Hex-2-enoyl-CoA <=> (S)-Hydroxyhexanoyl-CoA. (S)-Hydroxyhexanoyl-CoA <=> trans-Hex-2-enoyl-CoA + H2O (R04749, EC 4.2.1.17). Catalysed by enoyl-CoA hydratase: 128217923; enoyl-CoA hydratase / 3-hydroxyacyl-CoA dehydrogenase / 3,2-trans-enoyl-CoA isomerase: 128244732; enoyl-CoA hydratase / long-chain 3-hydroxyacyl-CoA dehydrogenase: 128213656.
23) (S)-Hydroxyhexanoyl-CoA <=> 3-Oxohexanoyl-CoA. (S)-Hydroxyhexanoyl-CoA + NAD+ <=> 3-Oxohexanoyl-CoA + NADH + H+ (R04748, EC 1.1.1.211, 1.1.1.35). Catalysed by 3-hydroxyacyl-CoA dehydrogenase: 128245937; enoyl-CoA hydratase / 3-hydroxyacyl-CoA dehydrogenase / 3,2-trans-enoyl-CoA isomerase: 128244732; enoyl-CoA hydratase / long-chain 3-hydroxyacyl-CoA dehydrogenase: 128213656.
24) 3-Oxohexanoyl-CoA <=> Butanoyl-CoA + Acetyl-CoA. Acetyl-CoA + Butanoyl-CoA <=> CoA + 3-Oxohexanoyl-CoA (R01177, EC 2.3.1.16). Catalysed by acetyl-CoA acyltransferase 2: 128232660; acetyl-CoA acyltransferase: 128213657; acetyl-CoA acyltransferase 1: 128236719.
25) Butanoyl-CoA => Crotonoyl-CoA. Butanoyl-CoA + FAD <=> FADH2 + Crotonoyl-CoA (R01175, EC 1.3.8.1). Catalysed by butyryl-CoA dehydrogenase: 128230088; short-chain 2-methylacyl-CoA dehydrogenase: 128212370.
26) Crotonoyl-CoA <=> (S)-3-Hydroxybutanoyl-CoA. (S)-3-Hydroxybutanoyl-CoA <=> Crotonoyl-CoA + H2O (R03026, EC 4.2.1.17). Catalysed by enoyl-CoA hydratase: 128217923; enoyl-CoA hydratase / 3-hydroxyacyl-CoA dehydrogenase / 3,2-trans-enoyl-CoA isomerase: 128244732; enoyl-CoA hydratase / long-chain 3-hydroxyacyl-CoA dehydrogenase: 128213656.
27) (S)-3-Hydroxybutanoyl-CoA <=> Acetoacetyl-CoA. (S)-3-Hydroxybutanoyl-CoA + NAD+ <=> Acetoacetyl-CoA + NADH + H+ (R01975, EC 1.1.1.35). Catalysed by 3-hydroxyacyl-CoA dehydrogenase: 128245937; enoyl-CoA hydratase / 3-hydroxyacyl-CoA dehydrogenase / 3,2-trans-enoyl-CoA isomerase: 128244732.
28) Acetoacetyl-CoA <=> Acetyl-CoA. 2 Acetyl-CoA <=> CoA + Acetoacetyl-CoA (R00238, EC 2.3.1.16). Catalysed by acetyl-CoA acyltransferase 2: 128232660; acetyl-CoA acyltransferase: 128213657; acetyl-CoA acyltransferase 1: 128236719.

[Further reactions]
- Hexadecanoic acid <=> Palmitoyl-CoA. ATP + Hexadecanoic acid + CoA <=> AMP + Palmitoyl-CoA + Diphosphate (R01280, EC 6.2.1.3). Catalysed by long-chain-fatty-acid---CoA ligase: 128227678.
- L-Palmitoylcarnitine => Palmitoyl-CoA. Palmitoyl-CoA + L-Carnitine <=> CoA + L-Palmitoylcarnitine (R01923, EC 2.3.1.21). Catalysed by carnitine O-palmitoyltransferase 1, liver isoform: 128240320; carnitine O-palmitoyltransferase 2: 128216446.
- Glutaryl-CoA => Crotonoyl-CoA. Glutaryl-CoA + FAD <=> FADH2 + Crotonoyl-CoA + CO2 (R02487, EC 1.3.8.6). Catalysed by glutaryl-CoA dehydrogenase: 128212991.
- cis,cis-3,6-Dodecadienoyl-CoA <=> trans,cis-Lauro-2,6-dienoyl-CoA (R04756, EC 5.3.3.8). Catalysed by enoyl-CoA hydratase / 3-hydroxyacyl-CoA dehydrogenase / 3,2-trans-enoyl-CoA isomerase: 128244732; Delta3-Delta2-enoyl-CoA isomerase: 128242891; Delta3-Delta2-enoyl-CoA isomerase: 128242854.
- Aldehyde <=> Fatty acid. Aldehyde + NAD+ + H2O <=> Fatty acid + NADH + H+ (R00631, EC 1.2.1.3). Catalysed by aldehyde dehydrogenase (NAD+): 128231138; aldehyde dehydrogenase family 9 member A1: 128228880; aldehyde dehydrogenase family 7 member A1: 128228762.

[Modules complete in this genome]
- beta-Oxidation, acyl-CoA synthesis (M00086)
- beta-Oxidation (M00087)
